# RNA biosynthesis > transcriptional regulation > C2C2 transcription factor superfamily > GATA trancription factor families

Organism: Aquilegia oxysepala
Source: MapMan bin assignment (PLAZA 5.0)

RNA biosynthesis > transcriptional regulation > C2C2 transcription factor superfamily > GATA trancription factor families > transcription factor (A/B-GATA) (23):
Aqoxy3G00137, Aqoxy1G00027, Aqoxy3G00135, Aqoxy1G01689, Aqoxy1G00495, Aqoxy5G01500, Aqoxy7G01462, Aqoxy5G01614, Aqoxy5G03668, Aqoxy7G00780, Aqoxy7G04050, Aqoxy1G01224, Aqoxy5G01948, Aqoxy6G01126, Aqoxy7G03894, Aqoxy3G00136, Aqoxy6G02395, Aqoxy7G01220, Aqoxy2G02830, Aqoxy1G00031, Aqoxy6G00291, Aqoxy5G02308, Aqoxy2G03831

RNA biosynthesis > transcriptional regulation > C2C2 transcription factor superfamily > GATA trancription factor families > transcription factor (C-GATA) (6):
Aqoxy5G01359, Aqoxy5G01360, Aqoxy5G01361, Aqoxy6G00827, Aqoxy6G00828, Aqoxy7G02872

RNA biosynthesis > transcriptional regulation > C2C2 transcription factor superfamily > GATA trancription factor families > transcription factor (D-GATA) (4):
Aqoxy3G03764, Aqoxy5G02397, Aqoxy3G02672, Aqoxy3G02671

Identifier: 15.5.1.3
Parent bin: RNA biosynthesis > transcriptional regulation > C2C2 transcription factor superfamily
Child terms with annotated genes: RNA biosynthesis > transcriptional regulation > C2C2 transcription factor superfamily > GATA trancription factor families > transcription factor (A/B-GATA) (23); RNA biosynthesis > transcriptional regulation > C2C2 transcription factor superfamily > GATA trancription factor families > transcription factor (C-GATA) (6); RNA biosynthesis > transcriptional regulation > C2C2 transcription factor superfamily > GATA trancription factor families > transcription factor (D-GATA) (4)
